# Integrated stress response (ISR) signaling pathway - Psychroflexus torquis
KEGG pathway ptq04156
Organism: Psychroflexus torquis (Prokaryotes > Bacteria > Bacteroidota > Psychroflexus)
Derived from the reference map by orthology, which does not show that the pathway is active here.
Class: Cellular Processes > Cell growth and death

Genes
* P700755_002634: chaperone protein HtpG [K04079]
* P700755_001127: tRNA-Met [K14230]
* P700755_003699: tRNA-Met [K14230]
* P700755_000362: molecular chaperone protein DnaK [K04043]
* P700755_000949: chaperone, heat shock 70 family [K04043]
* P700755_000982: heat shock protein 60 family chaperone GroEL [K04077; EC 5.6.1.7]
